MapMan bin: Photosynthesis > photophosphorylation > Cytb6/f to PS-I electron carriers > plastocyanin copper-protein (PetE)
Species: Cardamine hirsuta
Database: MapMan bin assignment (PLAZA 5.0)
Identifier: 1.1.3.1
Parent bin: Photosynthesis > photophosphorylation > Cytb6/f to PS-I electron carriers

Genes assigned to this bin (2):
- CARHR020810
- CARHR069640
